Vesicle trafficking > post-Golgi trafficking > clathrin coated vesicle (CCV) machinery > AP-2 cargo adaptor complex > small subunit sigma (AP2S)
Durio zibethinus, MapMan bin assignment (PLAZA 5.0)

Identifier: 22.3.1.3.4
Parent bin: Vesicle trafficking > post-Golgi trafficking > clathrin coated vesicle (CCV) machinery > AP-2 cargo adaptor complex

Genes assigned to this bin (2):
- Duzib041G0491
- Duzib116G0957
